Pathway: Nitrotoluene degradation - Sulfitobacter sp. SK012
KEGG pathway sulz00633
Organism: Sulfitobacter sp. SK012 (Prokaryotes > Bacteria > Alphaproteobacteria > Sulfitobacter)
The steps and any description are KEGG's general ones. This genome's genes are matched to them by orthology.
Class: Metabolism > Xenobiotics biodegradation and metabolism

## Reactions
  Trinitrotoluene => 4-Hydroxylamino-2,6-dinitrotoluene. Trinitrotoluene + 2 NADPH + 2 H+ <=> 4-Hydroxylamino-2,6-dinitrotoluene + 2 NADP+ + H2O (R08014, EC 1.-.-.-). Catalysed by N-ethylmaleimide reductase: C1J03_10455.
  Trinitrotoluene => 4-Hydroxylamino-2,6-dinitrotoluene. Trinitrotoluene + 2 NADH + 2 H+ <=> 4-Hydroxylamino-2,6-dinitrotoluene + 2 NAD+ + H2O (R08017, EC 1.-.-.-). Catalysed by N-ethylmaleimide reductase: C1J03_10455.
  Trinitrotoluene => 2-Hydroxylamino-4,6-dinitrotoluene. Trinitrotoluene + 2 NADH + 2 H+ <=> 2-Hydroxylamino-4,6-dinitrotoluene + 2 NAD+ + H2O (R08042, EC 1.-.-.-). Catalysed by N-ethylmaleimide reductase: C1J03_10455.
